Ppl
Organism: Mus musculus (translated from human by orthology)
Identifier: G5E898

Regulation collected from pathway and interaction resources:
Akt1 (RAC-alpha serine/threonine-protein kinase) acts on Ppl [HINT, HPRD, Lit-BM-17, PhosphoPoint, SPIKE; PMID 12244133, 12176997, 18624398, 16713569]
Casp6 (Caspase-6) activates Ppl [HPRD, Wang; PMID 15654952]
Sp1 induces transcription of Ppl [JASPAR, TRRUST, DoRothEA confidence A; PMID 19583808]
Binding partners, no direction known: Alas1 [HuRI, InnateDB, IntAct; PMID 25416956, 32296183]; Anxa9 [HINT, IntAct; PMID 22841549, 33961781]; Col17a1 [HPRD, SPIKE; PMID 9521878, 16713569]; Evpl [BioGRID, HINT, HPRD, SPIKE; PMID 12432088, 11062259, 9412476, 16713569]; Krt39 [HuRI, IntAct; PMID 32296183]; Pphln1 [HPRD, SPIKE; PMID 12853457, 16713569]; Skil [HPRD, SPIKE; PMID 15231748, 16713569]; Traf2 [HuRI, IntAct; PMID 25416956, 32296183]; Usp7 [HPRD, SPIKE; PMID 16713569]; Vim [HINT, HPRD, Lit-BM-17, SPIKE; PMID 12244133, 12366696, 16713569]